MapMan bin: RNA biosynthesis > transcriptional regulation > transcriptional repression > LEUNIG-SEUSS repressor complex
Species: Solanum tuberosum
Database: MapMan bin assignment (PLAZA 5.0)
Identifier: 15.5.51.6
Parent bin: RNA biosynthesis > transcriptional regulation > transcriptional repression
Child terms with annotated genes: RNA biosynthesis > transcriptional regulation > transcriptional repression > LEUNIG-SEUSS repressor complex > component LUG/LUH (3); RNA biosynthesis > transcriptional regulation > transcriptional repression > LEUNIG-SEUSS repressor complex > adapter component SEU/SLK (2)

RNA biosynthesis > transcriptional regulation > transcriptional repression > LEUNIG-SEUSS repressor complex > component LUG/LUH (3):
- LOC102584201 (transcriptional corepressor LEUNIG_HOMOLOG-like)
- PGSC0003DMG400015906
- LOC102600272 (transcriptional corepressor LEUNIG_HOMOLOG-like)

RNA biosynthesis > transcriptional regulation > transcriptional repression > LEUNIG-SEUSS repressor complex > adapter component SEU/SLK (2):
- PGSC0003DMG400041650
- LOC102584857 (probable transcriptional regulator SLK2)
